Organism: Brooklawnia sp. SH051, genome GCF_030297015.1 (Actinomycetota); 2 of 27 orthologous groups of one pathway present.

- GspO, Type II secretion system/type IV prepilin peptidase GspO/PulO/PilD (COG1989): QUE25_RS02815 (WP_286267366.1, 238 aa), QUE25_RS05065 (WP_286268058.1, 214 aa)
- FimV, Type IV pilus assembly protein FimV (COG3170): QUE25_RS05185 (WP_286268081.1, 1094 aa)
Not found in this genome: EpsS (COG6003), FimT (COG4970), GspC (COG3031), GspD (COG1450), GspE (COG2804), GspF (COG1459), GspL (COG4972), GspM (COG3166), GspN (COG6001), GspO (COG2165), GspS (COG6002), ComE (COG4796), PulJ (COG4795), PilO (COG3167), PilA (COG4969), PilE (COG4968), PilF (COG3063), PilJ (COG6004), PilT (COG2805), PilV (COG4967), PilW (COG4966), PilX (COG4726), PilY1 (COG3419), PilX2 (COG6006), PilY2 (COG6005)

Pathway or system: Type II secretion/Type IV pili.
